XMP biosynthesis via de novo pathway in Aerococcus tenax

Class: Purine metabolism. Proteins placed by automatic annotation (unreviewed entries).

Sub-pathway: XMP from IMP
Step 1 of 1: IMP dehydrogenase (EC 1.1.1.205). Genes: guaB (F6I34_00850, A0A329NZK7)
  IMP + NAD(+) + H2O = XMP + NADH + H(+) [RHEA:11708]
